Pyridoxine 5'-phosphate biosynthesis in Sphingomonas taxi

Class: Cofactor biosynthesis. Proteins placed by automatic annotation (unreviewed entries).

Sub-pathway: pyridoxine 5'-phosphate from D-erythrose 4-phosphate
Step 4 of 5: 4-hydroxythreonine-4-phosphate dehydrogenase (EC 1.1.1.262). Genes: pdxA (MC45_02955, A0A097EK57)
  4-(phosphooxy)-L-threonine + NAD(+) = 3-amino-2-oxopropyl phosphate + CO2 + NADH [RHEA:32275]
Step 5 of 5: pyridoxine 5'-phosphate synthase (EC 2.6.99.2). Genes: pdxJ (MC45_15395, A0A097EIX7)
  3-amino-2-oxopropyl phosphate + 1-deoxy-D-xylulose 5-phosphate = pyridoxine 5'-phosphate + phosphate + 2 H2O + H(+) [RHEA:15265]
